Lelliottia_amnigena_S10_bc10__testmultiplegenomes_RAST_fbamodel_SEED_model (TheMEMOLab/SalmonMicrobialGenomeAtlas_SMGA): D-Glutamine and D-glutamate metabolism
Organism: Lelliottia amnigena
3 reactions and 4 genes.
The model file names no subsystems; reactions are grouped by the subsystem or pathway that their identifiers have in BiGG, VMH, KEGG or MetaCyc, so a group may be only a fragment of its pathway.

- ATP + L-Alanine + UDP-MurNAc => ADP + Phosphate + H+ + UDP-N-acetylmuramoyl-L-alanine in the cytosol_0. UDP-N-acetylmuramate:L-alanine ligase (ADP-forming) (EC 6.3.2.8), encoded by Lelliottia_amnigena_S10_bc10__testmultiplegenomes.RAST.CDS.3624.
- ATP + D-Glutamate + UDP-N-acetylmuramoyl-L-alanine => ADP + Phosphate + H+ + UDP-N-acetylmuramoyl-L-alanyl-D-glutamate in the cytosol_0. UDP-N-acetylmuramoyl-L-alanine:D-glutamate ligase(ADP-forming) (EC 6.3.2.9), encoded by Lelliottia_amnigena_S10_bc10__testmultiplegenomes.RAST.CDS.3621.
- L-Glutamate <=> D-Glutamate in the cytosol_0. glutamate racemase (EC 5.1.1.3), encoded by Lelliottia_amnigena_S10_bc10__testmultiplegenomes.RAST.CDS.2672 or Lelliottia_amnigena_S10_bc10__testmultiplegenomes.RAST.CDS.2671.